Adenosylcobalamin biosynthesis in Paracoccus aurantiacus

Class: Cofactor biosynthesis. Proteins placed by automatic annotation (unreviewed entries).

Sub-pathway: adenosylcobalamin from cob(II)yrinate a,c-diamide
Step 2 of 7: corrinoid adenosyltransferase (EC 2.5.1.17). Genes: FQV27_05475 (A0A5C6SA62)
  2 cob(II)yrinate a,c diamide + reduced [electron-transfer flavoprotein] + 2 ATP = 2 adenosylcob(III)yrinate a,c-diamide + 2 triphosphate + oxidized [electron-transfer flavoprotein] + 3 H(+) [RHEA:11528]
  2 cob(II)alamin + reduced [electron-transfer flavoprotein] + 2 ATP = 2 adenosylcob(III)alamin + 2 triphosphate + oxidized [electron-transfer flavoprotein] + 3 H(+) [RHEA:28671]
